Regulon: Glyma.04G238300 targets
Species: Glycine max
Database: PlantRegMap
Method: promoter scan with the factor's binding motif, no further support

Genes with the motif in their promoter (562):
Glyma.01G012800 Glyma.01G033000 Glyma.01G044100 Glyma.01G084200 Glyma.01G091400 Glyma.01G098300 Glyma.01G115300 Glyma.01G117900 Glyma.01G129000 Glyma.01G141100 Glyma.01G144100 Glyma.01G150200 Glyma.01G163600 Glyma.01G168800 Glyma.01G176800 Glyma.01G178100 Glyma.01G180900 Glyma.01G189200 Glyma.01G199700 Glyma.01G200200 Glyma.01G213400 Glyma.01G217500 Glyma.01G236000 Glyma.02G016300 Glyma.02G018500
Glyma.02G019500 Glyma.02G067500 Glyma.02G092500 Glyma.02G130400 Glyma.02G134000 Glyma.02G140600 Glyma.02G145300 Glyma.02G155300 Glyma.02G163600 Glyma.02G168000 Glyma.02G177800 Glyma.02G182000 Glyma.02G200900 Glyma.02G225200 Glyma.02G258900 Glyma.02G275000 Glyma.02G306300 Glyma.03G008700 Glyma.03G009300 Glyma.03G025400 Glyma.03G027200 Glyma.03G028600 Glyma.03G048500 Glyma.03G054900 Glyma.03G111100
Glyma.03G133200 Glyma.03G147600 Glyma.03G150700 Glyma.03G154600 Glyma.03G168000 Glyma.03G168100 Glyma.03G172600 Glyma.03G186400 Glyma.03G187500 Glyma.03G192600 Glyma.03G203400 Glyma.03G220900 Glyma.03G232400 Glyma.03G252800 Glyma.04G001400 Glyma.04G017200 Glyma.04G021900 Glyma.04G050400 Glyma.04G060900 Glyma.04G064900 Glyma.04G074500 Glyma.04G131600 Glyma.04G147200 Glyma.04G160800 Glyma.04G185100
Glyma.04G191400 Glyma.04G195300 Glyma.04G199600 Glyma.04G214300 Glyma.04G231900 Glyma.04G234700 Glyma.04G243000 Glyma.05G014900 Glyma.05G021300 Glyma.05G032800 Glyma.05G033500 Glyma.05G042200 Glyma.05G047900 Glyma.05G051400 Glyma.05G051500 Glyma.05G052400 Glyma.05G071100 Glyma.05G077200 Glyma.05G085000 Glyma.05G087600 Glyma.05G116300 Glyma.05G120100 Glyma.05G125200 Glyma.05G134800 Glyma.05G140200
Glyma.05G144900 Glyma.05G167000 Glyma.05G168200 Glyma.05G178400 Glyma.05G208100 Glyma.05G215900 Glyma.05G231600 Glyma.05G235400 Glyma.05G242100 Glyma.05G246200 Glyma.06G005500 Glyma.06G013700 Glyma.06G019500 Glyma.06G020900 Glyma.06G043200 Glyma.06G053800 Glyma.06G055900 Glyma.06G061500 Glyma.06G063300 Glyma.06G066100 Glyma.06G082700 Glyma.06G099600 Glyma.06G103400 Glyma.06G112500 Glyma.06G122300
Glyma.06G122800 Glyma.06G127300 Glyma.06G131900 Glyma.06G132500 Glyma.06G134000 Glyma.06G138400 Glyma.06G141600 Glyma.06G151400 Glyma.06G173600 Glyma.06G175400 Glyma.06G196200 Glyma.06G200300 Glyma.06G200400 Glyma.06G200500 Glyma.06G215000 Glyma.06G217300 Glyma.06G219300 Glyma.06G228600 Glyma.06G231000 Glyma.06G256400 Glyma.06G256700 Glyma.06G258500 Glyma.06G261100 Glyma.06G261200 Glyma.06G263700
Glyma.06G289200 Glyma.06G307600 Glyma.06G309700 Glyma.06G309800 Glyma.06G317300 Glyma.07G005700 Glyma.07G027900 Glyma.07G036000 Glyma.07G037100 Glyma.07G043700 Glyma.07G044100 Glyma.07G050100 Glyma.07G062000 Glyma.07G065400 Glyma.07G066300 Glyma.07G068900 Glyma.07G074100 Glyma.07G076200 Glyma.07G079900 Glyma.07G083400 Glyma.07G089800 Glyma.07G093000 Glyma.07G094900 Glyma.07G098100 Glyma.07G103600
Glyma.07G141300 Glyma.07G142400 Glyma.07G143900 Glyma.07G177600 Glyma.07G178700 Glyma.07G193800 Glyma.07G203900 Glyma.07G213200 Glyma.07G218700 Glyma.07G221800 Glyma.07G224900 Glyma.07G249500 Glyma.07G255300 Glyma.07G260400 Glyma.07G260500 Glyma.07G262400 Glyma.07G264500 Glyma.08G002000 Glyma.08G014800 Glyma.08G025100 Glyma.08G049100 Glyma.08G056500 Glyma.08G056600 Glyma.08G064200 Glyma.08G066300
Glyma.08G072000 Glyma.08G084000 Glyma.08G090000 Glyma.08G100000 Glyma.08G119000 Glyma.08G119200 Glyma.08G123300 Glyma.08G126600 Glyma.08G132100 Glyma.08G177500 Glyma.08G198600 Glyma.08G201600 Glyma.08G202800 Glyma.08G228900 Glyma.08G234400 Glyma.08G234500 Glyma.08G264700 Glyma.08G275600 Glyma.08G278100 Glyma.08G281300 Glyma.08G289900 Glyma.08G297400 Glyma.08G307800 Glyma.08G313800 Glyma.08G320100
Glyma.08G325000 Glyma.08G326400 Glyma.08G345700 Glyma.08G352100 Glyma.08G352200 Glyma.08G352300 Glyma.08G364400 Glyma.08G366100 Glyma.08G367100 Glyma.09G014000 Glyma.09G027500 Glyma.09G039600 Glyma.09G040800 Glyma.09G051600 Glyma.09G056500 Glyma.09G058500 Glyma.09G061600 Glyma.09G062100 Glyma.09G069900 Glyma.09G073300 Glyma.09G075200 Glyma.09G077500 Glyma.09G090200 Glyma.09G099100 Glyma.09G099200
Glyma.09G107900 Glyma.09G111100 Glyma.09G129600 Glyma.09G130500 Glyma.09G150100 Glyma.09G159800 Glyma.09G161200 Glyma.09G165700 Glyma.09G173900 Glyma.09G179100 Glyma.09G179800 Glyma.09G197500 Glyma.09G197600 Glyma.09G208500 Glyma.09G209400 Glyma.09G209500 Glyma.09G239600 Glyma.09G250900 Glyma.09G254800 Glyma.09G260600 Glyma.10G003600 Glyma.10G045700 Glyma.10G046900 Glyma.10G052200 Glyma.10G052600
Glyma.10G070500 Glyma.10G073500 Glyma.10G082700 Glyma.10G091000 Glyma.10G093600 Glyma.10G109700 Glyma.10G122800 Glyma.10G128100 Glyma.10G134500 Glyma.10G169300 Glyma.10G172600 Glyma.10G182400 Glyma.10G205500 Glyma.10G230600 Glyma.10G231100 Glyma.10G234700 Glyma.10G252400 Glyma.10G264400 Glyma.10G269800 Glyma.10G292000 Glyma.11G002700 Glyma.11G006700 Glyma.11G017600 Glyma.11G028500 Glyma.11G035200
Glyma.11G053000 Glyma.11G063200 Glyma.11G072500 Glyma.11G091000 Glyma.11G094900 Glyma.11G109500 Glyma.11G111800 Glyma.11G148900 Glyma.11G149500 Glyma.11G159700 Glyma.11G172100 Glyma.11G173600 Glyma.11G175500 Glyma.11G185900 Glyma.11G204900 Glyma.11G216900 Glyma.11G217100 Glyma.11G225600 Glyma.11G230300 Glyma.12G004100 Glyma.12G008200 Glyma.12G012000 Glyma.12G012600 Glyma.12G026500 Glyma.12G032800
Glyma.12G047300 Glyma.12G066600 Glyma.12G072200 Glyma.12G086400 Glyma.12G090600 Glyma.12G102400 Glyma.12G105700 Glyma.12G111600 Glyma.12G117800 Glyma.12G130200 Glyma.12G132200 Glyma.12G140300 Glyma.12G171100 Glyma.12G176900 Glyma.12G210400 Glyma.13G025400 Glyma.13G040900 Glyma.13G043600 Glyma.13G049500 Glyma.13G061600 Glyma.13G072200 Glyma.13G081500 Glyma.13G092400 Glyma.13G095400 Glyma.13G117900
Glyma.13G118000 Glyma.13G126100 Glyma.13G130300 Glyma.13G132600 Glyma.13G138600 Glyma.13G139100 Glyma.13G139800 Glyma.13G149100 Glyma.13G156500 Glyma.13G185600 Glyma.13G194500 Glyma.13G203800 Glyma.13G206900 Glyma.13G223100 Glyma.13G248400 Glyma.13G267300 Glyma.13G272400 Glyma.13G339300 Glyma.13G340500 Glyma.13G357600 Glyma.13G358700 Glyma.13G358900 Glyma.13G367800 Glyma.13G367900 Glyma.14G000800
Glyma.14G018800 Glyma.14G063400 Glyma.14G072700 Glyma.14G082100 Glyma.14G082200 Glyma.14G095300 Glyma.14G101100 Glyma.14G104900 Glyma.14G115100 Glyma.14G122700 Glyma.14G139100 Glyma.14G147700 Glyma.14G165500 Glyma.14G179000 Glyma.14G198400 Glyma.14G204400 Glyma.15G045400 Glyma.15G100600 Glyma.15G104800 Glyma.15G113900 Glyma.15G119200 Glyma.15G124800 Glyma.15G124900 Glyma.15G165200 Glyma.15G176100
Glyma.15G177900 Glyma.15G198600 Glyma.15G214700 Glyma.15G224300 Glyma.15G226200 Glyma.15G227400 Glyma.15G231100 Glyma.15G247900 Glyma.15G277100 Glyma.16G007900 Glyma.16G012500 Glyma.16G017900 Glyma.16G027000 Glyma.16G033700 Glyma.16G034700 Glyma.16G040600 Glyma.16G050600 Glyma.16G054100 Glyma.16G070200 Glyma.16G072600 Glyma.16G081800 Glyma.16G092800 Glyma.16G095800 Glyma.16G144400 Glyma.16G149200
Glyma.16G161000 Glyma.16G167800 Glyma.16G171300 Glyma.16G174500 Glyma.16G177500 Glyma.16G177900 Glyma.16G178000 Glyma.16G210200 Glyma.16G212100 Glyma.16G212600 Glyma.17G007000 Glyma.17G008400 Glyma.17G028900 Glyma.17G038000 Glyma.17G038500 Glyma.17G039500 Glyma.17G054600 Glyma.17G057600 Glyma.17G063700 Glyma.17G065300 Glyma.17G068100 Glyma.17G070100 Glyma.17G097700 Glyma.17G118400 Glyma.17G123400
Glyma.17G124900 Glyma.17G144600 Glyma.17G168400 Glyma.17G174700 Glyma.17G196000 Glyma.17G206100 Glyma.17G224300 Glyma.17G231600 Glyma.18G002000 Glyma.18G012400 Glyma.18G016700 Glyma.18G027800 Glyma.18G029300 Glyma.18G034100 Glyma.18G039700 Glyma.18G041900 Glyma.18G047000 Glyma.18G051400 Glyma.18G056700 Glyma.18G061600 Glyma.18G061900 Glyma.18G062200 Glyma.18G079900 Glyma.18G086700 Glyma.18G088800
Glyma.18G089000 Glyma.18G090700 Glyma.18G109900 Glyma.18G127900 Glyma.18G130300 Glyma.18G133100 Glyma.18G142900 Glyma.18G152600 Glyma.18G155000 Glyma.18G174800 Glyma.18G179800 Glyma.18G180600 Glyma.18G188500 Glyma.18G190900 Glyma.18G191600 Glyma.18G208600 Glyma.18G219600 Glyma.18G219700 Glyma.18G235400 Glyma.18G240000 Glyma.18G257900 Glyma.18G267500 Glyma.18G295400 Glyma.18G296200 Glyma.19G011500
Glyma.19G037800 Glyma.19G053500 Glyma.19G080500 Glyma.19G090200 Glyma.19G100100 Glyma.19G100700 Glyma.19G107200 Glyma.19G108000 Glyma.19G118700 Glyma.19G129900 Glyma.19G150700 Glyma.19G151600 Glyma.19G158700 Glyma.19G162100 Glyma.19G175200 Glyma.19G203800 Glyma.19G212500 Glyma.19G212800 Glyma.19G216400 Glyma.19G227400 Glyma.19G229400 Glyma.19G231400 Glyma.19G238400 Glyma.19G238700 Glyma.19G239000
Glyma.19G247100 Glyma.19G247200 Glyma.19G248000 Glyma.19G260100 Glyma.19G260200 Glyma.19G263100 Glyma.20G011000 Glyma.20G014900 Glyma.20G021900 Glyma.20G022800 Glyma.20G028200 Glyma.20G043400 Glyma.20G044700 Glyma.20G054500 Glyma.20G062500 Glyma.20G097600 Glyma.20G116400 Glyma.20G126100 Glyma.20G154300 Glyma.20G155000 Glyma.20G155900 Glyma.20G159600 Glyma.20G164600 Glyma.20G166900 Glyma.20G193500
Glyma.20G231500 Glyma.20G236700 Glyma.20G241300 Glyma.20G241500 Glyma.20G243000 Glyma.20G249100 Glyma.U017700 Glyma.U019400 Glyma.U024400 Glyma.U025500 Glyma.U026900 Glyma.U033700
